Pathway: Styrene degradation - Spirosoma rhododendri
KEGG pathway srho00643
Organism: Spirosoma rhododendri (Prokaryotes > Bacteria > Bacteroidota > Spirosoma)
Derived from the reference map by orthology, which does not show that the pathway is active here.
Class: Metabolism > Xenobiotics biodegradation and metabolism

Reactions
Homogentisate => 4-Maleylacetoacetate. Homogentisate + Oxygen <=> 4-Maleylacetoacetate (R02519, EC 1.13.11.5). Catalysed by homogentisate 1,2-dioxygenase: HH216_03830.
4-Fumarylacetoacetate => Fumarate + Acetoacetate. Acetoacetate + Fumarate <=> 4-Fumarylacetoacetate + H2O (R01364, EC 3.7.1.2). Catalysed by fumarylacetoacetase: fahA (HH216_03850).
Acrylamide => Acrylic acid. Acrylic acid + Ammonia <=> Acrylamide + H2O (R05551, EC 3.5.1.4). Catalysed by amidase: HH216_08630, HH216_22145.
3-Vinylcatechol => 2-Hydroxy-6-oxoocta-2,4,7-trienoate. 3-Vinylcatechol + Oxygen <=> 2-Hydroxy-6-oxoocta-2,4,7-trienoate (R05404, EC 1.13.11.2). Catalysed by catechol 2,3-dioxygenase: HH216_06080.
2-Phenylacetamide => Phenylacetic acid. 2-Phenylacetamide + H2O <=> Phenylacetic acid + Ammonia (R02540, EC 3.5.1.4). Catalysed by amidase: HH216_08630, HH216_22145.
Phenylacetonitrile => Phenylacetic acid. Phenylacetonitrile + 2 H2O <=> Phenylacetic acid + Ammonia (R07855, EC 3.5.5.1). Catalysed by nitrilase: HH216_18315.
